Pathway: Starch and sucrose metabolism - Bifidobacterium fermentum
KEGG pathway bfk00500
Organism: Bifidobacterium fermentum (Prokaryotes > Bacteria > Actinomycetota > Bifidobacterium)
Genes are placed on KEGG's reference pathway by orthology. The organism may not use every step.
Class: Metabolism > Carbohydrate metabolism

Glycogen degradation, glycogen => glucose-6P (module M00855, partly present)
1) Starch => D-Glucose 1-phosphate. Starch + Orthophosphate <=> Amylose + D-Glucose 1-phosphate (R02111, EC 2.4.1.1). Catalysed by glycogen phosphorylase: QN062_06650; 4-alpha-glucanotransferase: malQ (QN062_03700).
2) D-Glucose 1-phosphate <=> D-Glucose 6-phosphate (R08639, EC 5.4.2.2). Catalysed by phosphoglucomutase: pgm (QN062_08420).

Further reactions
- D-Glucose 1-phosphate => ADP-glucose. ATP + D-Glucose 1-phosphate <=> Diphosphate + ADP-glucose (R00948, EC 2.7.7.27). Catalysed by glucose-1-phosphate adenylyltransferase: glgC (QN062_02355).
- Starch => Maltodextrin. Starch + n H2O <=> (n+1) Maltodextrin (R11261, EC 3.2.1.68). Catalysed by isoamylase: glgX (QN062_01605).
- D-Glucose 1-phosphate => UDP-glucose. UTP + D-Glucose 1-phosphate <=> Diphosphate + UDP-glucose (R00289, EC 2.7.7.9). Catalysed by UTP--glucose-1-phosphate uridylyltransferase: QN062_01615.
- D-Glucose => D-Glucose 6-phosphate. ATP + D-Glucose <=> ADP + D-Glucose 6-phosphate (R00299, EC 2.7.1.2). Catalysed by glucokinase: QN062_00780, QN062_05050, QN062_09505.
- D-Glucose 6-phosphate <=> D-Fructose 6-phosphate (R00771, EC 5.3.1.9). Catalysed by glucose-6-phosphate isomerase: pgi (QN062_08055).
- UDP-glucose + D-Glucose 6-phosphate => alpha,alpha'-Trehalose 6-phosphate. UDP-glucose + alpha-D-Glucose 6-phosphate <=> UDP + alpha,alpha'-Trehalose 6-phosphate (R02737, EC 2.4.1.15). Catalysed by trehalose 6-phosphate synthase/phosphatase: otsB (QN062_05865).
- alpha,alpha'-Trehalose 6-phosphate => alpha,alpha-Trehalose. alpha,alpha'-Trehalose 6-phosphate + H2O <=> alpha,alpha-Trehalose + Orthophosphate (R02778, EC 3.1.3.12). Catalysed by trehalose 6-phosphate synthase/phosphatase: otsB.
- D-Glucose 1-phosphate + ADP-glucose => alpha-Maltose 1-phosphate. ADP-glucose + D-Glucose 1-phosphate <=> ADP + alpha-Maltose 1-phosphate (R11530, EC 2.4.1.342). Catalysed by alpha-maltose-1-phosphate synthase: glgA (QN062_00355).
- alpha-Maltose 1-phosphate => Amylose. alpha-Maltose 1-phosphate + Amylose(n) <=> Orthophosphate + Amylose(n+2) (R09994, EC 2.4.99.16). Catalysed by starch synthase (maltosyl-transferring): QN062_04795.
- Cellobiose => D-Glucose. Cellobiose + H2O <=> 2 D-Glucose (R00306, EC 3.2.1.21). Catalysed by beta-glucosidase: bglX (QN062_03505), QN062_06295, QN062_08550, QN062_08755; beta-glucosidase: QN062_00700, QN062_06290, QN062_08825.
- 6-Phospho-beta-D-glucosyl-(1,4)-D-glucose => D-Glucose 6-phosphate + D-Glucose. 6-Phospho-beta-D-glucosyl-(1,4)-D-glucose + H2O <=> D-Glucose + D-Glucose 6-phosphate (R00839, EC 3.2.1.86). Catalysed by 6-phospho-beta-glucosidase: QN062_07880.
- Cellodextrin => Cellobiose + D-Glucose. Cellodextrin + (n-2) H2O <=> (n-2) D-Glucose + Cellobiose (R02887, EC 3.2.1.21). Catalysed by beta-glucosidase: bglX, QN062_06295, QN062_08550, QN062_08755; beta-glucosidase: QN062_00700, QN062_06290, QN062_08825.
- Maltose => D-Glucose. Maltose + H2O <=> 2 D-Glucose (R00028, EC 3.2.1.20). Catalysed by alpha-glucosidase: QN062_01950, QN062_05760, QN062_06770.
- Maltose => D-Glucose + Amylose. Amylose + n D-Glucose <=> n Maltose (R05196, EC 2.4.1.25). Catalysed by 4-alpha-glucanotransferase: malQ.
- Dextrin => D-Glucose. Dextrin + H2O <=> D-Glucose + Dextrin (R01791, EC 3.2.1.10). Catalysed by oligo-1,6-glucosidase: QN062_04615, QN062_05860, QN062_05895.
- Sucrose => D-Glucose + D-Fructose. Sucrose + H2O <=> D-Fructose + D-Glucose (R00801, EC 3.2.1.10, 3.2.1.20, 3.2.1.26). Catalysed by oligo-1,6-glucosidase: QN062_04615, QN062_05860, QN062_05895; alpha-glucosidase: QN062_01950, QN062_05760, QN062_06770; beta-fructofuranosidase: QN062_03230, QN062_09295.
- D-Fructose => D-Fructose 6-phosphate. ATP + D-Fructose <=> ADP + D-Fructose 6-phosphate (R00760, EC 2.7.1.4). Catalysed by fructokinase: QN062_00880.
- Sucrose <=> D-Fructose + D-Glucose 1-phosphate. Sucrose + Orthophosphate <=> D-Fructose + D-Glucose 1-phosphate (R00803, EC 2.4.1.7). Catalysed by sucrose phosphorylase: gtfA (QN062_07075).
- Sucrose => Sucrose 6-phosphate. Sucrose + Protein N(pi)-phospho-L-histidine <=> Sucrose 6-phosphate + Protein histidine (R00811, EC 2.7.1.211). Catalysed by sucrose PTS system EIIBCA or EIIBC component: QN062_03480.
- Sucrose 6-phosphate => D-Fructose + D-Glucose 6-phosphate. Sucrose 6-phosphate + H2O <=> D-Fructose + D-Glucose 6-phosphate (R03921, EC 3.2.1.26). Catalysed by beta-fructofuranosidase: QN062_03230, QN062_09295.
- Isomaltose => D-Glucose. Isomaltose + H2O <=> alpha-D-Glucose + D-Glucose (R01718, EC 3.2.1.10). Catalysed by oligo-1,6-glucosidase: QN062_04615, QN062_05860, QN062_05895.
- beta-D-Glucoside => D-Glucose. beta-D-Glucoside + H2O <=> D-Glucose + ROH (R03527, EC 3.2.1.21). Catalysed by beta-glucosidase: bglX, QN062_06295, QN062_08550, QN062_08755; beta-glucosidase: QN062_00700, QN062_06290, QN062_08825.
